Organism: Baekduia soli BR7-21, genome GCF_007970665.1 (Actinomycetota); 5 of 5 orthologous groups of one pathway present.

- GcvP1, Glycine cleavage system protein P (pyridoxal-binding), N-terminal domain (COG0403; EC 1.4.4.2): FSW04_RS14215 (WP_146920350.1, 464 aa)
- GcvP2, Glycine cleavage system protein P (pyridoxal-binding), C-terminal domain (COG1003; EC 1.4.4.2): FSW04_RS14220 (WP_228430471.1, 527 aa)
- GcvT, Glycine cleavage system protein T (aminomethyltransferase) (COG0404; EC 2.1.2.10): FSW04_RS06555 (WP_146917556.1, 834 aa), FSW04_RS11075 (WP_187369418.1, 818 aa), FSW04_RS14205 (WP_146920346.1, 358 aa)
- GcvH, Glycine cleavage system protein H (lipoate-binding) (COG0509): FSW04_RS13515 (WP_146920069.1, 473 aa), FSW04_RS14210 (WP_146920348.1, 128 aa)
- Lpd, Dihydrolipoyl dehydrogenase (COG1249; EC 1.8.1.4): FSW04_RS04665 (WP_146916764.1, 442 aa), FSW04_RS07090 (WP_228431224.1, 466 aa), FSW04_RS08805 (WP_228431049.1, 302 aa), FSW04_RS19350 (WP_146921876.1, 692 aa), FSW04_RS25010 (WP_146923233.1, 645 aa), FSW04_RS26975 (WP_228431051.1, 178 aa)

Pathway or system: Glycine cleavage.
